Fructose and mannose metabolism in Haloarcula hispanica ATCC 33960
Subsystem of KBase model GCF_000223905.1, a genome-scale metabolic model of Haloarcula hispanica ATCC 33960. It holds 5 reactions and 7 genes.
The model file names no subsystems; reactions are grouped by the subsystem or pathway that their identifiers have in BiGG, VMH, KEGG or MetaCyc, so a group may be only a fragment of its pathway.

reaction | equation | compartment | EC | gene rule | PMID
rxn01492_c0: ATP:D-fructose-1-phosphate 6-phosphotransferase | ATP + D-fructose-1-phosphate <-> ADP + H+ + D-fructose-1,6-bisphosphate | cytosol | 2.7.1.56 | pfkB [HAH_RS05240] | -
rxn02161_c0: ATP:L-rhamnulose 1-phosphotransferase | ATP + L-Rhamnulose <-> ADP + H+ + L-Rhamnulose 1-phosphate | cytosol | 2.7.1.5 | HAH_RS17990 | -
rxn00634_c0: D-Glucitol:NAD+ 2-oxidoreductase | NAD + Sorbitol <-> NADH + H+ + D-Fructose | cytosol | 1.1.1.124, 1.1.1.138, 1.1.1.14 | HAH_RS17975 | -
rxn01329_c0: D-Mannose 6-phosphate 1,6-phosphomutase | D-mannose-6-phosphate <-> D-Mannose1-phosphate | cytosol | 5.4.2.8 | HAH_RS05775 and glmM [HAH_RS14355] and HAH_RS14555 and glmM [HAH_RS14585] | -
rxn00640_c0: GDP:D-mannose-1-phosphate guanylyltransferase | GDP + D-Mannose1-phosphate <-> Phosphate + GDP-mannose | cytosol | 2.7.7.22 | HAH_RS00145 | -

Genes: pfkB, HAH_RS17990, HAH_RS00145, HAH_RS17975, HAH_RS05775, glmM, HAH_RS14555